Ligand: ICAM4
Organism: Bos taurus

Receptors in cell-cell communication lists:
- ITGA2B: listed by ConnectomeDB2025; inferred from the human pair; PMID 15355350
- ITGA4: listed by ConnectomeDB2025; inferred from the human pair; PMID 11435317
- ITGAL (Integrin alpha-L): listed by ConnectomeDB2025; inferred from the human pair; PMID 15355350
- ITGAM: listed by ConnectomeDB2025; inferred from the human pair; PMID 10846180, 15355350
- ITGAV (Integrin alpha-V): listed by ConnectomeDB2025; inferred from the human pair; PMID 11435317, 15355350
- ITGAX: listed by ConnectomeDB2025; inferred from the human pair; PMID 16985175
- ITGB1 (Integrin beta-1): listed by ConnectomeDB2025; inferred from the human pair; PMID 11435317
- ITGB2 (Integrin beta-2): listed by ConnectomeDB2025; inferred from the human pair; PMID 10846180, 15355350, 16985175
- ITGB3: listed by ConnectomeDB2025; inferred from the human pair; PMID 15355350
- ITGB5 (Integrin beta-5): listed by ConnectomeDB2025; inferred from the human pair; PMID 11435317